Organism: Zea mays Il14H
Source: MaizeGDB_E2P2_Il14H E2P2 pathway table (computationally predicted pathway/genome database)

Reactions in order:
1. α-D-xylopyranose <=> α-D-xylulofuranose (EC 5.3.1.5)
   enzyme: xylose isomerase, encoded by Zm00028ab113200, Zm00028ab174240, Zm00028ab234220, Zm00028ab257640, Zm00028ab304550, Zm00028ab338830, Zm00028ab356650, Zm00028ab359870, Zm00028ab360380
2. D-xylulose + ATP => H+ + D-xylulose 5-phosphate + ADP (EC 2.7.1.17)
   enzyme: xylulokinase, encoded by Zm00028ab103620, Zm00028ab112040

Genes (11): Zm00028ab113200, Zm00028ab174240, Zm00028ab234220, Zm00028ab257640, Zm00028ab304550, Zm00028ab338830, Zm00028ab356650, Zm00028ab359870, Zm00028ab360380, Zm00028ab103620, Zm00028ab112040

Pathway name: D-xylose degradation I

Identifier: XYLCAT-PWY
Synonyms: D-xylose catabolism
Pathway class: D-xylose Degradation
Linked pathways: D-xylulose 5-phosphate -> pentose phosphate pathway (non-oxidative branch)
Evidence in the reference record: experimental
